Coenzyme A biosynthesis in Streptomyces griseoloalbus

Class: Cofactor biosynthesis. Proteins placed by automatic annotation (unreviewed entries).

Sub-pathway: CoA from (R)-pantothenate
Step 1 of 5: pantothenate kinase (EC 2.7.1.33). Genes: coaA (FHS32_000859, A0A7W8BIU9), coaX (FHS32_005351, A0A7W8BUB1)
  (R)-pantothenate + ATP = (R)-4'-phosphopantothenate + ADP + H(+) [RHEA:16373]
Step 3 of 5: phosphopantothenoylcysteine decarboxylase (EC 4.1.1.36); phosphopantothenate--cysteine ligase (CTP) (EC 6.3.2.5). Genes: coaBC (FHS32_005925, A0A7W8BUI3)
  N-[(R)-4-phosphopantothenoyl]-L-cysteine + H(+) = (R)-4'-phosphopantetheine + CO2 [RHEA:16793]
  (R)-4'-phosphopantothenate + L-cysteine + CTP = N-[(R)-4-phosphopantothenoyl]-L-cysteine + CMP + diphosphate + H(+) [RHEA:19397]
Step 4 of 5: pantetheine-phosphate adenylyltransferase (EC 2.7.7.3). Genes: coaD (FHS32_004225, A0A7W8BQ01)
  (R)-4'-phosphopantetheine + ATP + H(+) = 3'-dephospho-CoA + diphosphate [RHEA:19801]
Step 5 of 5: dephospho-CoA kinase (EC 2.7.1.24). Genes: coaE (FHS32_003505, A0A7W8BSD0)
  3'-dephospho-CoA + ATP = ADP + CoA + H(+) [RHEA:18245]
